4-aminobutanoate degradation in Oncorhynchus kisutch

Class: Amino-acid degradation. Proteins placed by automatic annotation (unreviewed entries).

Member: succinate-semialdehyde dehydrogenase (NAD(+)) (EC 1.2.1.24); succinate-semialdehyde dehydrogenase [NAD(P)(+)] (EC 1.2.1.16). Genes: ALDH5A1 (A0A8C7FAD4)
  succinate semialdehyde + NAD(+) + H2O = succinate + NADH + 2 H(+) [RHEA:13217]
